MapMan bin: Cell cycle organisation > DNA replication > elongation > DNA polymerase alpha complex
Species: Chlamydomonas reinhardtii
Database: MapMan bin assignment (PLAZA 5.0)
Identifier: 13.2.3.1
Parent bin: Cell cycle organisation > DNA replication > elongation
Child terms with annotated genes: Cell cycle organisation > DNA replication > elongation > DNA polymerase alpha complex > catalytic component POLA1 (1); Cell cycle organisation > DNA replication > elongation > DNA polymerase alpha complex > replication fork tethering component POLA2 (1); Cell cycle organisation > DNA replication > elongation > DNA polymerase alpha complex > primase component POLA3 (1); Cell cycle organisation > DNA replication > elongation > DNA polymerase alpha complex > primase component POLA4 (1)

Cell cycle organisation > DNA replication > elongation > DNA polymerase alpha complex > catalytic component POLA1 (1):
- CHLRE_04g214350v5 (uncharacterized protein)

Cell cycle organisation > DNA replication > elongation > DNA polymerase alpha complex > replication fork tethering component POLA2 (1):
- CHLRE_01g017450v5 (uncharacterized protein)

Cell cycle organisation > DNA replication > elongation > DNA polymerase alpha complex > primase component POLA3 (1):
CHLRE_06g293000v5

Cell cycle organisation > DNA replication > elongation > DNA polymerase alpha complex > primase component POLA4 (1):
- CHLRE_07g312350v5 (uncharacterized protein)
